Phosphatidylethanolamine biosynthesis in Stenotrophomonas terrae

Class: Phospholipid metabolism. Proteins placed by automatic annotation (unreviewed entries).

Sub-pathway: phosphatidylethanolamine from CDP-diacylglycerol
Step 2 of 2: phosphatidylserine decarboxylase (EC 4.1.1.65). Genes: psd (ABB27_02970, A0A0R0CQN3)
  a 1,2-diacyl-sn-glycero-3-phospho-L-serine + H(+) = a 1,2-diacyl-sn-glycero-3-phosphoethanolamine + CO2 [RHEA:20828]
